Lipid IV(A) biosynthesis in Limimaricola pyoseonensis

Class: Glycolipid biosynthesis. Proteins placed by automatic annotation (unreviewed entries).

Sub-pathway: lipid IV(A) from (3R)-3-hydroxytetradecanoyl-[acyl-carrier-protein] and UDP-N-acetyl-alpha-D-glucosamine
Step 1 of 6: acyl-[acyl-carrier-protein]--UDP-N-acetylglucosamine O-acyltransferase (EC 2.3.1.129). Genes: lpxA (SAMN04488567_0830, A0A1G7A6B7)
  a (3R)-hydroxyacyl-[ACP] + UDP-N-acetyl-alpha-D-glucosamine = a UDP-3-O-[(3R)-3-hydroxyacyl]-N-acetyl-alpha-D-glucosamine + holo-[ACP] [RHEA:67812]
Step 2 of 6: UDP-3-O-acyl-N-acetylglucosamine deacetylase (EC 3.5.1.108). Genes: lpxC (SAMN04488567_1968, A0A1G7DKM7)
  a UDP-3-O-[(3R)-3-hydroxyacyl]-N-acetyl-alpha-D-glucosamine + H2O = a UDP-3-O-[(3R)-3-hydroxyacyl]-alpha-D-glucosamine + acetate [RHEA:67816]
Step 6 of 6: tetraacyldisaccharide 4'-kinase (EC 2.7.1.130). Genes: lpxK (SAMN04488567_2367, A0A1G7EZU0)
  a lipid A disaccharide + ATP = a lipid IVA + ADP + H(+) [RHEA:67840]
